Organism: Roseivirga misakiensis. Proteins placed by automatic annotation (unreviewed entries).

Sub-pathway: pyridoxine 5'-phosphate from D-erythrose 4-phosphate
Step 5 of 5: pyridoxine 5'-phosphate synthase (EC 2.6.99.2). Genes: pdxJ (BFP71_03980, A0A1E5T6A3)
  3-amino-2-oxopropyl phosphate + 1-deoxy-D-xylulose 5-phosphate = pyridoxine 5'-phosphate + phosphate + 2 H2O + H(+) [RHEA:15265]

Pathway: pyridoxine 5'-phosphate biosynthesis (cofactor biosynthesis) in Roseivirga misakiensis.
